Organism: Syncephalastrum racemosum. Proteins placed by automatic annotation (unreviewed entries).

Member: pyridoxal 5'-phosphate synthase (glutamine hydrolyzing) (EC 4.3.3.6). Genes: BCR43DRAFT_500371 (A0A1X2HRT7)
  aldehydo-D-ribose 5-phosphate + D-glyceraldehyde 3-phosphate + L-glutamine = pyridoxal 5'-phosphate + L-glutamate + phosphate + 3 H2O + H(+) [RHEA:31507]

Pathway: pyridoxal 5'-phosphate biosynthesis (cofactor biosynthesis) in Syncephalastrum racemosum.
